A KEGG organism pathway
Organism: Nitrosococcus oceani (Prokaryotes > Bacteria > other Gammaproteobacteria > Nitrosococcus)
The steps and any description are KEGG's general ones. This genome's genes are matched to them by orthology.

Reactions:
* Homogentisate => 4-Maleylacetoacetate. Homogentisate + Oxygen <=> 4-Maleylacetoacetate (R02519, EC 1.13.11.5). Catalysed by homogentisate 1,2-dioxygenase: Noc_1438.
* 4-Maleylacetoacetate <=> 4-Fumarylacetoacetate (R03181, EC 5.2.1.2). Catalysed by maleylacetoacetate isomerase: Noc_1440.
* 4-Fumarylacetoacetate => Fumarate + Acetoacetate. Acetoacetate + Fumarate <=> 4-Fumarylacetoacetate + H2O (R01364, EC 3.7.1.2). Catalysed by fumarylacetoacetate (FAA) hydrolase: Noc_1439.

This pathway is Styrene degradation - Nitrosococcus oceani.
KEGG pathway noc00643
Class: Metabolism > Xenobiotics biodegradation and metabolism
